Organism: Candidatus Glomeribacter gigasporarum BEG34. Proteins placed by automatic annotation (unreviewed entries).

Member: cytochrome-c oxidase (EC 7.1.1.9). Genes: ctaD (CAGGBEG34_250025, G2J9S6)
  4 Fe(II)-[cytochrome c] + O2 + 8 H(+)(in) = 4 Fe(III)-[cytochrome c] + 2 H2O + 4 H(+)(out) [RHEA:11436]

Pathway: oxidative phosphorylation (energy metabolism) in Candidatus Glomeribacter gigasporarum BEG34.
